Glycine biosynthesis in Legionella nautarum

Class: Amino-acid biosynthesis. Proteins placed by automatic annotation (unreviewed entries).

Sub-pathway: glycine from L-serine
Step 1 of 1: glycine hydroxymethyltransferase (EC 2.1.2.1). Genes: glyA (Lnau_0700, A0A0W0WTU9)
  (6R)-5,10-methylene-5,6,7,8-tetrahydrofolate + glycine + H2O = (6S)-5,6,7,8-tetrahydrofolate + L-serine [RHEA:15481]
